Organism: Botrytis hyacinthi. Proteins placed by automatic annotation (unreviewed entries).

Member: molybdopterin synthase (EC 2.8.1.12). Genes: cnxH (BHYA_0078g00310, A0A4Z1GRT9)
  2 [molybdopterin-synthase sulfur-carrier protein]-C-terminal-Gly-aminoethanethioate + cyclic pyranopterin phosphate + H2O = molybdopterin + 2 [molybdopterin-synthase sulfur-carrier protein]-C-terminal Gly-Gly + 2 H(+) [RHEA:26333]
Member: molybdopterin-synthase adenylyltransferase (EC 2.7.7.80); molybdopterin synthase sulfurtransferase (EC 2.8.1.11). Genes: uba4 (BHYA_0152g00300, A0A4Z1GPC2)
  [molybdopterin-synthase sulfur-carrier protein]-C-terminal Gly-Gly + ATP + H(+) = [molybdopterin-synthase sulfur-carrier protein]-C-terminal Gly-Gly-AMP + diphosphate [RHEA:43616]
  [molybdopterin-synthase sulfur-carrier protein]-C-terminal Gly-Gly-AMP + S-sulfanyl-L-cysteinyl-[cysteine desulfurase] + AH2 = [molybdopterin-synthase sulfur-carrier protein]-C-terminal-Gly-aminoethanethioate + L-cysteinyl-[cysteine desulfurase] + A + AMP + 2 H(+) [RHEA:48612]
Member: cyclic pyranopterin monophosphate synthase (EC 4.6.1.17); GTP 3',8-cyclase (EC 4.1.99.22). Genes: BHYA_0294g00050 (A0A4Z1G9K2)
  (8S)-3',8-cyclo-7,8-dihydroguanosine 5'-triphosphate = cyclic pyranopterin phosphate + diphosphate [RHEA:49580]
  GTP + AH2 + S-adenosyl-L-methionine = (8S)-3',8-cyclo-7,8-dihydroguanosine 5'-triphosphate + 5'-deoxyadenosine + L-methionine + A + H(+) [RHEA:49576]
Other members. Genes: cnxG (BHYA_0067g00320, A0A4Z1GUY4), BHYA_0014g00370 (A0A4Z1GY92)

Pathway: molybdopterin biosynthesis (cofactor biosynthesis) in Botrytis hyacinthi.
